A KEGG organism pathway
Organism: Prunus persica (peach) (Eukaryotes > Plants > Eudicots > Rose family)
Projected from a reference pathway through KEGG orthologs, so not all of it need apply to this organism.

[Reactions]
trans,trans-Farnesyl diphosphate => Presqualene diphosphate. 2 trans,trans-Farnesyl diphosphate <=> Diphosphate + Presqualene diphosphate (R00702, EC 2.5.1.21). Catalysed by farnesyl-diphosphate farnesyltransferase: 18766621.
Presqualene diphosphate => Squalene. Presqualene diphosphate + NADPH + H+ <=> Diphosphate + Squalene + NADP+ (R02872, EC 2.5.1.21). Catalysed by farnesyl-diphosphate farnesyltransferase: 18766621.
Squalene => (S)-2,3-Epoxysqualene. Squalene + Oxygen + [Reduced NADPH---hemoprotein reductase] <=> (S)-2,3-Epoxysqualene + [Oxidized NADPH---hemoprotein reductase] + H2O (R02874, EC 1.14.14.17). Catalysed by squalene monooxygenase: 18767485, 18768153, 18775060, 18766762, 18793889.
(S)-2,3-Epoxysqualene <=> Lupeol (R06466, EC 5.4.99.41). Catalysed by lupeol synthase: 18771897.
(S)-2,3-Epoxysqualene <=> beta-Amyrin (R06469, EC 5.4.99.39). Catalysed by beta-amyrin synthase: 18781703, 18784434.
trans,trans-Farnesyl diphosphate => (-)-Germacrene D. trans,trans-Farnesyl diphosphate <=> (-)-Germacrene D + Diphosphate (R07648, EC 4.2.3.75). Catalysed by (-)-germacrene D synthase: 109948872, 109948858, 109948613, 109949028, 109948434, 109948901, 109946381, 109948455, 109948513, 109948960, 18779436, 18779487, 109948626, 18779209, 109948856, 109948893.
trans,trans-Farnesyl diphosphate => Nerolidol. trans,trans-Farnesyl diphosphate + H2O <=> Nerolidol + Diphosphate (R08374, EC 4.2.3.48). Catalysed by (3S,6E)-nerolidol synthase: 18778181.
trans,trans-Farnesyl diphosphate => alpha-Farnesene. trans,trans-Farnesyl diphosphate <=> alpha-Farnesene + Diphosphate (R08696, EC 4.2.3.46). Catalysed by alpha-farnesene synthase: 18780802, 18781109, 18779527.
(2E,6E)-Farnesol => 2-trans,6-trans-Farnesal. (2E,6E)-Farnesol + NAD+ <=> 2-trans,6-trans-Farnesal + NADH + H+ (R10412, EC 1.1.1.354). Catalysed by NAD+-dependent farnesol dehydrogenase: 109949998.

Name of this pathway: Sesquiterpenoid and triterpenoid biosynthesis - Prunus persica (peach)
KEGG pathway pper00909
Class: Metabolism > Metabolism of terpenoids and polyketides
